Organism: Elaeis guineensis
Source: MapMan bin assignment (PLAZA 5.0)

Genes assigned to this bin (2):
- p5.00_sc00002_p0306
- p5.00_sc00016_p0176

MapMan bin: Protein homeostasis > ubiquitin-proteasome system > 26S proteasome > 19S regulatory particle > non-ATPase components > regulatory component RPN13
Identifier: 19.2.5.2.2.12
Parent bin: Protein homeostasis > ubiquitin-proteasome system > 26S proteasome > 19S regulatory particle > non-ATPase components
